# RNA processing > mRNA silencing > miRNA pathway > DCL1-HYL1 miRNA biogenesis complex > component SERRATE

Organism: Beta vulgaris
Source: MapMan bin assignment (PLAZA 5.0)

Genes assigned to this bin (1):
- EL10Ac7g16220

Identifier: 16.9.2.1.3
Parent bin: RNA processing > mRNA silencing > miRNA pathway > DCL1-HYL1 miRNA biogenesis complex
